# Mycolic acid biosynthesis - Citrobacter tructae
KEGG pathway citz00074
Organism: Citrobacter tructae (Prokaryotes > Bacteria > Enterobacteria > Citrobacter)
Derived from the reference map by orthology, which does not show that the pathway is active here.
Only part of this genome's gene assignments is listed here.
Class: Metabolism > Lipid metabolism

Mycolic acids are alpha-alkyl, beta-hydroxy long-chain fatty acids, which are essential components of the cell walls of mycobacteria and related bacteria such as Nocardia and Rhodococcus. The structures of mycolic acids are composed of a meromycolic chain and an alpha-branch. Functional groups and carbon chain lengths vary depending on the genus, species and strain levels of bacteria. Corynebacteria also synthesize mycolic acids, called corynomycolic acids, which are shorter and less modified than mycobacterial mycolic acids. In mycobacteria, the biosynthetic pathway starts with de novo synthesis and elongation of fatty acids by FAS I and FAS II, respectively. FAS II products undergo further elongation, desaturation and modification to produce meromycolic acids, while carboxylation of very-long-chain acyl-CoA further elongated by FAS I yields carboxyacyl-CoA (alpha-branch). Mycolic beta-ketoester formed by condensation of the activated meromycolic chain and the carboxylated acyl chain, upon reduction, leads to the mature mycolate, TMM (trehalose monomycolate). Mycolyltransferase (Ag85) then catalyzes the transfer of a mycolate from TMM to the cell wall arabinogalactan and to other TMMs to form mAGP and TDM (trehalose dimycolate), respectively.

Reactions:
  Malonyl-CoA + Acyl-carrier protein => Malonyl-[acyl-carrier protein]. Malonyl-CoA + Acyl-carrier protein <=> CoA + Malonyl-[acyl-carrier protein] (R01626, EC 2.3.1.39). Catalysed by [acyl-carrier-protein] S-malonyltransferase: fabD (E4Z61_08285).
  Apo-[acyl-carrier protein] => Acyl-carrier protein. CoA + Apo-[acyl-carrier protein] <=> Adenosine 3',5'-bisphosphate + Acyl-carrier protein (R01625, EC 2.7.8.7). Catalysed by holo-[acyl-carrier protein] synthase: E4Z61_23000; enterobactin synthetase component D / holo-[acyl-carrier protein] synthase: entD (E4Z61_10680).
